# Selenocompound metabolism - Bacteroides sp. CACC 737
KEGG pathway bace00450
Organism: Bacteroides sp. CACC 737 (Prokaryotes > Bacteria > Bacteroidota > Bacteroides)
Genes are placed on KEGG's reference pathway by orthology. The organism may not use every step.
Only part of this genome's gene assignments is listed here.
Class: Metabolism > Metabolism of other amino acids

Reactions:
* Selenate => Adenylyl selenate. ATP + Selenate <=> Diphosphate + Adenylyl selenate (R04929, EC 2.7.7.4). Catalysed by sulfate adenylyltransferase subunit 1: cysN (H1A11_03890); sulfate adenylyltransferase subunit 2: cysD (H1A11_03885).
* L-Selenocystathionine => Selenohomocysteine. L-Selenocystathionine + H2O <=> Selenohomocysteine + Ammonia + Pyruvate (R04941, EC 4.4.1.13). Catalysed by cysteine-S-conjugate beta-lyase: H1A11_05500.
* Selenohomocysteine => L-Selenomethionine. Selenohomocysteine + 5-Methyltetrahydropteroyltri-L-glutamate <=> L-Selenomethionine + Tetrahydropteroyltri-L-glutamate (R09365, EC 2.1.1.13). Catalysed by 5-methyltetrahydrofolate--homocysteine methyltransferase: metH (H1A11_10510).
* L-Selenomethionine => Selenomethionyl-tRNA(Met). ATP + L-Selenomethionine + tRNA(Met) <=> AMP + Diphosphate + Selenomethionyl-tRNA(Met) (R04773, EC 6.1.1.10). Catalysed by methionyl-tRNA synthetase: metG (H1A11_14965).
* Selenite => Hydrogen selenide. Hydrogen selenide + 3 NADP+ + 3 H2O <=> Selenite + 3 NADPH + 5 H+ (R03596, EC 1.8.1.9). Catalysed by thioredoxin reductase (NADPH): trxB (H1A11_11190).
* Methylselenic acid => Methaneselenol. 2 NADPH + 2 H+ + Methylselenic acid <=> 2 NADP+ + 2 H2O + Methaneselenol (R09372, EC 1.8.1.9). Catalysed by thioredoxin reductase (NADPH): trxB.
